Organism: Verruconis gallopava. Proteins placed by automatic annotation (unreviewed entries).

Member: sphingolipid 4-desaturase (EC 1.14.19.17). Genes: PV09_03818 (A0A0D1XRH5)
  an N-acylsphinganine + 2 Fe(II)-[cytochrome b5] + O2 + 2 H(+) = an N-acylsphing-4-enine + 2 Fe(III)-[cytochrome b5] + 2 H2O [RHEA:46544]
Other members. Genes: PV09_05763 (A0A0D2A980), PV09_04393 (A0A0D2ACM3), PV09_02173 (A0A0D2AKD9)

Pathway: sphingolipid metabolism (lipid metabolism) in Verruconis gallopava.
